Organism: Raineyella antarctica. Proteins placed by automatic annotation (unreviewed entries).

Sub-pathway: 2-hydroxy-3-oxobutyl phosphate from D-ribulose 5-phosphate
Step 1 of 1: 3,4-dihydroxy-2-butanone-4-phosphate synthase (EC 4.1.99.12); GTP cyclohydrolase II (EC 3.5.4.25). Genes: ribA (GA0111570_10826, A0A1G6HA13)
  D-ribulose 5-phosphate = (2S)-2-hydroxy-3-oxobutyl phosphate + formate + H(+) [RHEA:18457]
  GTP + 4 H2O = 2,5-diamino-6-hydroxy-4-(5-phosphoribosylamino)-pyrimidine + formate + 2 phosphate + 3 H(+) [RHEA:23704]

Sub-pathway: 5-amino-6-(D-ribitylamino)uracil from GTP
Step 2 of 4: diaminohydroxyphosphoribosylaminopyrimidine deaminase (EC 3.5.4.26); 5-amino-6-(5-phosphoribosylamino)uracil reductase (EC 1.1.1.193). Genes: GA0111570_10828 (A0A1G6HAP1)
  2,5-diamino-6-hydroxy-4-(5-phosphoribosylamino)-pyrimidine + H2O + H(+) = 5-amino-6-(5-phospho-D-ribosylamino)uracil + NH4(+) [RHEA:21868]
  5-amino-6-(5-phospho-D-ribitylamino)uracil + NADP(+) = 5-amino-6-(5-phospho-D-ribosylamino)uracil + NADPH + H(+) [RHEA:17845]

Sub-pathway: riboflavin from 2-hydroxy-3-oxobutyl phosphate and 5-amino-6-(D-ribitylamino)uracil
Step 1 of 2: 6,7-dimethyl-8-ribityllumazine synthase (EC 2.5.1.78). Genes: ribH (GA0111570_10825, A0A1G6HB03)
  (2S)-2-hydroxy-3-oxobutyl phosphate + 5-amino-6-(D-ribitylamino)uracil = 6,7-dimethyl-8-(1-D-ribityl)lumazine + phosphate + 2 H2O + H(+) [RHEA:26152]

Pathway: riboflavin biosynthesis (cofactor biosynthesis) in Raineyella antarctica.
